Organism: Manihot esculenta. Proteins placed by automatic annotation (unreviewed entries).

Member: 15-cis-phytoene desaturase (EC 1.3.5.5). Genes: pds (D6BCR4), MANES_05G193700v8 (A0A2C9VXR8)
  2 a plastoquinone + 15-cis-phytoene = 9,9',15-tri-cis-zeta-carotene + 2 a plastoquinol [RHEA:30287]
Member: 9,9'-di-cis-zeta-carotene desaturase (EC 1.3.5.6). Genes: MANES_08G128100v8 (A0A2C9VI77)
  9,9'-di-cis-zeta-carotene + 2 a quinone = 7,7',9,9'-tetra-cis-lycopene + 2 a quinol [RHEA:30955]
Member: prolycopene isomerase (EC 5.2.1.13). Genes: MANES_08G037100v8 (A0A2C9VD55)
  7,7',9,9'-tetra-cis-lycopene = all-trans-lycopene [RHEA:30971]

Pathway: lycopene biosynthesis (carotenoid biosynthesis) in Manihot esculenta.
